Organism: Thalassospira alkalitolerans. Proteins placed by automatic annotation (unreviewed entries).

Sub-pathway: 1-deoxy-D-xylulose 5-phosphate from D-glyceraldehyde 3-phosphate and pyruvate
Step 1 of 1: 1-deoxy-D-xylulose-5-phosphate synthase (EC 2.2.1.7). Genes: dxs (TALK_10535, A0A1Y2LBH7)
  D-glyceraldehyde 3-phosphate + pyruvate + H(+) = 1-deoxy-D-xylulose 5-phosphate + CO2 [RHEA:12605]

Pathway: 1-deoxy-D-xylulose 5-phosphate biosynthesis (metabolic intermediate biosynthesis) in Thalassospira alkalitolerans.
